Target: CRISP3
Organism: Homo sapiens
Evidence: text mining, prediction, high-throughput screens or automatic expansion of pathway diagrams; not curated as such by hand
Identifier: P54108
Protein name: Cysteine-rich secretory protein 3

Text-mined or predicted regulation:
1. HOXC13 (Homeobox protein Hox-C13) induces transcription of CRISP3 [ExTRI; PMID 16382673]
2. Transcription factors without a cited paper, each regulates transcription of CRISP3: CEBPA, GATA3, RUNX1 [PAZAR, DoRothEA confidence D]; FOXA1 [ARACNe-GTEx, PAZAR, DoRothEA confidence D]